Organism: Sulfuracidifex tepidarius IC-007, genome GCF_008326385.1 (Crenarchaeota); 1 of 2 orthologous groups of one pathway present.

- AdhE, Succinate-semialdehyde dehydrogenase (COG1012; EC 1.2.1.16): F1551_RS09685 (WP_149564934.1, 512 aa)
Not found in this genome: PutA (COG0506)

Pathway or system: Proline degradation.
